# Ribosome - Acetobacter ascendens
KEGG pathway aasc03010
Organism: Acetobacter ascendens (Prokaryotes > Bacteria > Alphaproteobacteria > Acetobacter)
Genes are placed on KEGG's reference pathway by orthology. The organism may not use every step.
Class: Genetic Information Processing > Translation

## Genes
* A4S02_05220: 16S ribosomal RNA [K01977]
* A4S02_06230: 16S ribosomal RNA [K01977]
* A4S02_08700: 16S ribosomal RNA [K01977]
* A4S02_13060: 16S ribosomal RNA [K01977]
* A4S02_13780: 16S ribosomal RNA [K01977]
* A4S02_05205: 23S ribosomal RNA [K01980]
* A4S02_06215: 23S ribosomal RNA [K01980]
* A4S02_08685: 23S ribosomal RNA [K01980]
* A4S02_13075: 23S ribosomal RNA [K01980]
* A4S02_13795: 23S ribosomal RNA [K01980]
* rrf (A4S02_05200): 5S ribosomal RNA [K01985]
* rrf (A4S02_06210): 5S ribosomal RNA [K01985]
* rrf (A4S02_08680): 5S ribosomal RNA [K01985]
* rrf (A4S02_13080): 5S ribosomal RNA [K01985]
* rrf (A4S02_13800): 5S ribosomal RNA [K01985]
* A4S02_12500: 30S ribosomal protein S1 [K02945]
* A4S02_07870: 30S ribosomal protein S2 [K02967]
* A4S02_02630: 30S ribosomal protein S3 [K02982]
* A4S02_03155: 30S ribosomal protein S4 [K02986]
* A4S02_02685: 30S ribosomal protein S5 [K02988]
* A4S02_02920: 30S ribosomal protein S6 [K02990]
* A4S02_02585: 30S ribosomal protein S7 [K02992]
* A4S02_02670: 30S ribosomal protein S8 [K02994]
* A4S02_13485: 30S ribosomal protein S9 [K02996]
* A4S02_02595: 30S ribosomal protein S10 [K02946]
* A4S02_02715: 30S ribosomal protein S11 [K02948]
* A4S02_02580: 30S ribosomal protein S12 [K02950]
* A4S02_02710: 30S ribosomal protein S13 [K02952]
* A4S02_02665: 30S ribosomal protein S14 [K02954]
* A4S02_13665: 30S ribosomal protein S15 [K02956]
* A4S02_06805: 30S ribosomal protein S16 [K02959]
* A4S02_02645: 30S ribosomal protein S17 [K02961]
* A4S02_02925: 30S ribosomal protein S18 [K02963]
* A4S02_02620: 30S ribosomal protein S19 [K02965]
* A4S02_04135: 30S ribosomal protein S20 [K02968]
* A4S02_06770: 30S ribosomal protein S21 [K02970]
* A4S02_02555: 50S ribosomal protein L1 [K02863]
* A4S02_02615: 50S ribosomal protein L2 [K02886]
* A4S02_02600: 50S ribosomal protein L3 [K02906]
* A4S02_02605: 50S ribosomal protein L4 [K02926]
* A4S02_02660: 50S ribosomal protein L5 [K02931]
* A4S02_02675: 50S ribosomal protein L6 [K02933]
* A4S02_02930: 50S ribosomal protein L9 [K02939]
* A4S02_02560: 50S ribosomal protein L10 [K02864]
* A4S02_02550: 50S ribosomal protein L11 [K02867]
* A4S02_02565: 50S ribosomal protein L7/L12 [K02935]
* A4S02_13480: 50S ribosomal protein L13 [K02871]
* A4S02_02650: 50S ribosomal protein L14 [K02874]
* A4S02_02695: 50S ribosomal protein L15 [K02876]
* A4S02_02635: 50S ribosomal protein L16 [K02878]
* A4S02_02725: 50S ribosomal protein L17 [K02879]
* A4S02_02680: 50S ribosomal protein L18 [K02881]
* A4S02_06790: 50S ribosomal protein L19 [K02884]
* A4S02_03110: 50S ribosomal protein L20 [K02887]
* A4S02_07535: 50S ribosomal protein L21 [K02888]
* A4S02_02625: 50S ribosomal protein L22 [K02890]
* A4S02_02610: 50S ribosomal protein L23 [K02892]
* A4S02_02655: 50S ribosomal protein L24 [K02895]
* A4S02_10305: 50S ribosomal protein L25/general stress protein Ctc [K02897]
* A4S02_07540: 50S ribosomal protein L27 [K02899]
* A4S02_06550: 50S ribosomal protein L28 [K02902]
* A4S02_02640: 50S ribosomal protein L29 [K02904]
* A4S02_02690: 50S ribosomal protein L30 [K02907]
* A4S02_03230: 50S ribosomal protein L31 [K02909]
* A4S02_06730: 50S ribosomal protein L32 [K02911]
* A4S02_03435: 50S ribosomal protein L33 [K02913]
* A4S02_01335: 50S ribosomal protein L34 [K02914]
* A4S02_03105: 50S ribosomal protein L35 [K02916]
